CTP biosynthesis via de novo pathway in Corynebacterium crudilactis

Class: Pyrimidine metabolism. Proteins placed by automatic annotation (unreviewed entries).

Sub-pathway: UDP from UMP (UMPK route)
Step 1 of 1: UMP kinase (EC 2.7.4.22). Genes: pyrH (ccrud_08810, A0A172QXC5)
  UMP + ATP = UDP + ADP [RHEA:24400]

Sub-pathway: CTP from UDP
Step 2 of 2: CTP synthase (glutamine hydrolyzing) (EC 6.3.4.2). Genes: pyrG (ccrud_06795, A0A172QTA9)
  UTP + L-glutamine + ATP + H2O = CTP + L-glutamate + ADP + phosphate + 2 H(+) [RHEA:26426]
  UTP + NH4(+) + ATP = CTP + ADP + phosphate + 2 H(+) [RHEA:16597]
  L-glutamine + H2O = L-glutamate + NH4(+) [RHEA:15889]
